Organism: Cardamine hirsuta
Source: MapMan bin assignment (PLAZA 5.0)

Genes assigned to this bin (3):
- CARHR120760
- CARHR191700
- CARHR222730

MapMan bin: Multi-process regulation > SnRK1-kinase regulatory system > SnRK1 protein kinase complex > regulatory subunit beta
Identifier: 27.3.1.2
Parent bin: Multi-process regulation > SnRK1-kinase regulatory system > SnRK1 protein kinase complex
